Organism: Vibrio parahaemolyticus. Proteins placed by automatic annotation (unreviewed entries).

Sub-pathway: GDP-L-fucose from GDP-alpha-D-mannose
Step 2 of 2: GDP-L-fucose synthase (EC 1.1.1.271). Genes: fcl (EHC69_01190, B3IUU5)
  GDP-beta-L-fucose + NADP(+) = GDP-4-dehydro-alpha-D-rhamnose + NADPH + H(+) [RHEA:18885]

Pathway: GDP-L-fucose biosynthesis via de novo pathway (nucleotide-sugar biosynthesis) in Vibrio parahaemolyticus.
